Mild drought

Organism: Vigna angularis
Source: Plant Reactome R-VAN-9928970

Inferred computationally, by protein orthology, from the curated rice pathway; names of forms and residue numbers follow that pathway's proteins.

Part of: Flowering under drought stress
Sub-pathways:
- Drought escape (DE) via ABA-dependent pathway
- Drought escape (DE) via ABA-independent pathway

Participating genes (sub-pathways included) (8): LOC108326579, LOC108331881, LOC108342865, LOC108343118, LOC108347920, LR48_Vigan01g285000, LR48_Vigan09g072800, LR48_Vigan10g225000